Do004024.1 targets (part 1 of 2)
Dichanthelium oligosanthes, PlantRegMap

Method: promoter scan with the factor's binding motif, no further support

Genes with the motif in their promoter (4198):
Do000004.1, Do000006.1, Do000011.1, Do000016.1, Do000026.1, Do000027.1, Do000034.1, Do000050.1, Do000055.1, Do000058.1, Do000059.1, Do000065.1, Do000080.1, Do000086.1, Do000091.1, Do000106.1, Do000109.1, Do000111.1, Do000112.1, Do000114.1, Do000121.1, Do000124.1, Do000125.1, Do000128.1, Do000129.1,
Do000137.1, Do000183.1, Do000188.1, Do000199.1, Do000210.1, Do000230.1, Do000266.1, Do000281.1, Do000285.1, Do000290.1, Do000294.1, Do000295.1, Do000299.1, Do000302.1, Do000304.1, Do000307.1, Do000313.1, Do000316.1, Do000322.1, Do000325.1, Do000326.1, Do000332.1, Do000335.1, Do000336.1, Do000348.1,
Do000352.1, Do000376.1, Do000379.1, Do000380.1, Do000404.1, Do000424.1, Do000425.1, Do000434.1, Do000438.1, Do000439.1, Do000440.1, Do000443.1, Do000447.1, Do000450.1, Do000471.1, Do000474.1, Do000484.1, Do000485.1, Do000510.1, Do000531.1, Do000538.1, Do000547.1, Do000552.1, Do000561.1, Do000567.1,
Do000577.1, Do000592.1, Do000596.1, Do000601.1, Do000608.1, Do000610.1, Do000612.1, Do000620.1, Do000638.1, Do000668.1, Do000675.1, Do000680.1, Do000699.1, Do000705.1, Do000716.1, Do000717.1, Do000721.1, Do000723.1, Do000728.1, Do000735.1, Do000746.1, Do000769.1, Do000770.1, Do000771.1, Do000774.1,
Do000780.1, Do000798.1, Do000811.1, Do000814.1, Do000824.1, Do000838.1, Do000851.1, Do000872.1, Do000887.1, Do000897.1, Do000898.1, Do000910.1, Do000914.1, Do000918.1, Do000934.1, Do000949.1, Do000954.1, Do000957.1, Do000967.1, Do000972.1, Do000988.1, Do000991.1, Do001003.1, Do001004.1, Do001009.1,
Do001016.1, Do001020.1, Do001040.1, Do001047.1, Do001048.1, Do001052.1, Do001056.1, Do001072.1, Do001073.1, Do001074.1, Do001081.1, Do001084.1, Do001090.1, Do001096.1, Do001105.1, Do001121.1, Do001133.1, Do001139.1, Do001140.1, Do001145.1, Do001154.1, Do001160.1, Do001164.1, Do001167.1, Do001171.1,
Do001186.1, Do001190.1, Do001193.1, Do001195.1, Do001196.1, Do001198.1, Do001201.1, Do001219.1, Do001220.1, Do001222.1, Do001226.1, Do001242.1, Do001244.1, Do001246.1, Do001263.1, Do001273.1, Do001274.1, Do001282.1, Do001283.1, Do001285.1, Do001286.1, Do001288.1, Do001289.1, Do001290.1, Do001294.1,
Do001302.1, Do001303.1, Do001311.1, Do001312.1, Do001316.1, Do001317.1, Do001318.1, Do001325.1, Do001340.1, Do001349.1, Do001354.1, Do001355.1, Do001374.1, Do001382.1, Do001389.1, Do001398.1, Do001401.1, Do001411.1, Do001419.1, Do001424.1, Do001432.1, Do001436.1, Do001439.1, Do001450.1, Do001454.1,
Do001455.1, Do001456.1, Do001459.1, Do001466.1, Do001482.1, Do001483.1, Do001486.1, Do001491.1, Do001502.1, Do001514.1, Do001523.1, Do001530.1, Do001533.1, Do001534.1, Do001537.1, Do001538.1, Do001561.1, Do001573.1, Do001578.1, Do001604.1, Do001641.1, Do001643.1, Do001646.1, Do001647.1, Do001676.1,
Do001689.1, Do001692.1, Do001707.1, Do001710.1, Do001711.1, Do001719.1, Do001726.1, Do001730.1, Do001746.1, Do001748.1, Do001768.1, Do001771.1, Do001784.1, Do001797.1, Do001799.1, Do001800.1, Do001807.1, Do001808.1, Do001823.1, Do001825.1, Do001827.1, Do001853.1, Do001874.1, Do001879.1, Do001882.1,
Do001895.1, Do001899.1, Do001904.1, Do001908.1, Do001914.1, Do001921.1, Do001952.1, Do001954.1, Do001963.1, Do001972.1, Do001978.1, Do001987.1, Do001989.1, Do001992.1, Do001997.1, Do002001.1, Do002008.1, Do002029.1, Do002031.1, Do002039.1, Do002040.1, Do002051.1, Do002064.1, Do002066.1, Do002070.1,
Do002079.1, Do002083.1, Do002086.1, Do002094.1, Do002108.1, Do002117.1, Do002133.1, Do002134.1, Do002136.1, Do002138.1, Do002139.1, Do002140.1, Do002153.1, Do002155.1, Do002174.1, Do002178.1, Do002179.1, Do002182.1, Do002218.1, Do002226.1, Do002228.1, Do002232.1, Do002237.1, Do002239.1, Do002243.1,
Do002250.1, Do002251.1, Do002256.1, Do002260.1, Do002261.1, Do002273.1, Do002279.1, Do002284.1, Do002294.1, Do002300.1, Do002303.1, Do002307.1, Do002309.1, Do002314.1, Do002341.1, Do002343.1, Do002352.1, Do002356.1, Do002357.1, Do002369.1, Do002402.1, Do002404.1, Do002413.1, Do002414.1, Do002417.1,
Do002423.1, Do002459.1, Do002464.1, Do002479.1, Do002484.1, Do002485.1, Do002486.1, Do002488.1, Do002492.1, Do002508.1, Do002511.1, Do002519.1, Do002524.1, Do002530.1, Do002541.1, Do002542.1, Do002543.1, Do002544.1, Do002546.1, Do002549.1, Do002550.1, Do002553.1, Do002559.1, Do002560.1, Do002563.1,
Do002569.1, Do002576.1, Do002587.1, Do002593.1, Do002604.1, Do002605.1, Do002610.1, Do002638.1, Do002639.1, Do002642.1, Do002644.1, Do002653.1, Do002664.1, Do002668.1, Do002669.1, Do002678.1, Do002680.1, Do002683.1, Do002690.1, Do002697.1, Do002698.1, Do002714.1, Do002715.1, Do002732.1, Do002742.1,
Do002745.1, Do002750.1, Do002754.1, Do002781.1, Do002782.1, Do002786.1, Do002797.1, Do002801.1, Do002804.1, Do002814.1, Do002819.1, Do002822.1, Do002823.1, Do002824.1, Do002825.1, Do002827.1, Do002828.1, Do002839.1, Do002847.1, Do002853.1, Do002869.1, Do002873.1, Do002878.1, Do002881.1, Do002884.1,
Do002889.1, Do002900.1, Do002904.1, Do002906.1, Do002913.1, Do002916.1, Do002920.1, Do002922.1, Do002925.1, Do002927.1, Do002929.1, Do002934.1, Do002935.1, Do002939.1, Do002941.1, Do002953.1, Do002954.1, Do002955.1, Do002960.1, Do002962.1, Do002971.1, Do002972.1, Do002979.1, Do002984.1, Do002987.1,
Do002994.1, Do002997.1, Do002999.1, Do003026.1, Do003028.1, Do003031.1, Do003034.1, Do003048.1, Do003054.1, Do003058.1, Do003065.1, Do003072.1, Do003121.1, Do003128.1, Do003141.1, Do003163.1, Do003174.1, Do003187.1, Do003200.1, Do003202.1, Do003205.1, Do003206.1, Do003213.1, Do003216.1, Do003225.1,
Do003240.1, Do003250.1, Do003256.1, Do003259.1, Do003262.1, Do003263.1, Do003265.1, Do003266.1, Do003267.1, Do003276.1, Do003277.1, Do003278.1, Do003289.1, Do003292.1, Do003294.1, Do003297.1, Do003327.1, Do003332.1, Do003333.1, Do003334.1, Do003340.1, Do003390.1, Do003395.1, Do003397.1, Do003402.1,
Do003407.1, Do003409.1, Do003413.1, Do003419.1, Do003443.1, Do003446.1, Do003449.1, Do003453.1, Do003460.1, Do003471.1, Do003475.1, Do003477.1, Do003480.1, Do003500.1, Do003504.1, Do003515.1, Do003517.1, Do003536.1, Do003562.1, Do003564.1, Do003573.1, Do003577.1, Do003589.1, Do003595.1, Do003611.1,
Do003616.1, Do003618.1, Do003626.1, Do003630.1, Do003631.1, Do003637.1, Do003645.1, Do003648.1, Do003651.1, Do003654.1, Do003655.1, Do003665.1, Do003668.1, Do003670.1, Do003679.1, Do003686.1, Do003709.1, Do003710.1, Do003715.1, Do003717.1, Do003718.1, Do003734.1, Do003737.1, Do003747.1, Do003756.1,
Do003761.1, Do003775.1, Do003776.1, Do003783.1, Do003793.1, Do003819.1, Do003823.1, Do003826.1, Do003828.1, Do003830.1, Do003831.1, Do003836.1, Do003850.1, Do003861.1, Do003887.1, Do003889.1, Do003917.1, Do003921.1, Do003925.1, Do003943.1, Do003945.1, Do003950.1, Do003953.1, Do003955.1, Do003963.1,
Do003980.1, Do003981.1, Do003984.1, Do003985.1, Do003993.1, Do004019.1, Do004027.1, Do004030.1, Do004032.1, Do004039.1, Do004042.1, Do004047.1, Do004061.1, Do004066.1, Do004068.1, Do004074.1, Do004093.1, Do004101.1, Do004105.1, Do004108.1, Do004110.1, Do004124.1, Do004145.1, Do004149.1, Do004150.1,
Do004155.1, Do004173.1, Do004178.1, Do004179.1, Do004184.1, Do004207.1, Do004210.1, Do004220.1, Do004225.1, Do004226.1, Do004230.1, Do004236.1, Do004243.1, Do004249.1, Do004261.1, Do004265.1, Do004289.1, Do004314.1, Do004338.1, Do004343.1, Do004344.1, Do004348.1, Do004350.1, Do004352.1, Do004353.1,
Do004363.1, Do004365.1, Do004389.1, Do004391.1, Do004395.1, Do004397.1, Do004411.1, Do004412.1, Do004419.1, Do004426.1, Do004428.1, Do004446.1, Do004454.1, Do004460.1, Do004465.1, Do004472.1, Do004473.1, Do004474.1, Do004476.1, Do004485.1, Do004495.1, Do004504.1, Do004520.1, Do004526.1, Do004527.1,
Do004530.1, Do004540.1, Do004543.1, Do004545.1, Do004546.1, Do004549.1, Do004550.1, Do004565.1, Do004576.1, Do004589.1, Do004592.1, Do004595.1, Do004596.1, Do004614.1, Do004631.1, Do004636.1, Do004646.1, Do004669.1, Do004676.1, Do004685.1, Do004688.1, Do004690.1, Do004692.1, Do004702.1, Do004715.1,
Do004739.1, Do004743.1, Do004748.1, Do004755.1, Do004756.1, Do004758.1, Do004762.1, Do004770.1, Do004782.1, Do004785.1, Do004786.1, Do004796.1, Do004802.1, Do004803.1, Do004804.1, Do004818.1, Do004836.1, Do004848.1, Do004850.1, Do004855.1, Do004861.1, Do004870.1, Do004872.1, Do004873.1, Do004882.1,
Do004888.1, Do004895.1, Do004912.1, Do004926.1, Do004927.1, Do004934.1, Do004946.1, Do004949.1, Do004955.1, Do004977.1, Do004979.1, Do004987.1, Do004988.1, Do004991.1, Do005000.1, Do005008.1, Do005010.1, Do005013.1, Do005017.1, Do005030.1, Do005047.1, Do005050.1, Do005060.1, Do005069.1, Do005082.1,
Do005085.1, Do005091.1, Do005096.1, Do005099.1, Do005102.1, Do005104.1, Do005114.1, Do005122.1, Do005123.1, Do005154.1, Do005159.1, Do005169.1, Do005174.1, Do005176.1, Do005198.1, Do005207.1, Do005211.1, Do005212.1, Do005213.1, Do005215.1, Do005220.1, Do005237.1, Do005245.1, Do005251.1, Do005257.1,
Do005259.1, Do005262.1, Do005264.1, Do005271.1, Do005278.1, Do005303.1, Do005311.1, Do005322.1, Do005330.1, Do005335.1, Do005352.1, Do005370.1, Do005374.1, Do005384.1, Do005386.1, Do005388.1, Do005423.1, Do005428.1, Do005436.1, Do005437.1, Do005442.1, Do005443.1, Do005446.1, Do005448.1, Do005451.1,
Do005460.1, Do005483.1, Do005488.1, Do005491.1, Do005492.1, Do005500.1, Do005506.1, Do005511.1, Do005523.1, Do005527.1, Do005529.1, Do005543.1, Do005545.1, Do005563.1, Do005568.1, Do005588.1, Do005592.1, Do005594.1, Do005601.1, Do005608.1, Do005619.1, Do005641.1, Do005646.1, Do005654.1, Do005669.1,
Do005671.1, Do005678.1, Do005685.1, Do005694.1, Do005702.1, Do005710.1, Do005713.1, Do005726.1, Do005729.1, Do005738.1, Do005746.1, Do005749.1, Do005753.1, Do005757.1, Do005760.1, Do005762.1, Do005765.1, Do005783.1, Do005784.1, Do005789.1, Do005800.1, Do005812.1, Do005823.1, Do005829.1, Do005842.1,
Do005843.1, Do005846.1, Do005848.1, Do005852.1, Do005855.1, Do005861.1, Do005864.1, Do005878.1, Do005880.1, Do005883.1, Do005886.1, Do005887.1, Do005888.1, Do005890.1, Do005893.1, Do005895.1, Do005896.1, Do005899.1, Do005901.1, Do005925.1, Do005934.1, Do005947.1, Do005948.1, Do005958.1, Do005971.1,
Do005983.1, Do005993.1, Do005995.1, Do005999.1, Do006003.1, Do006010.1, Do006017.1, Do006023.1, Do006025.1, Do006032.1, Do006034.1, Do006035.1, Do006038.1, Do006040.1, Do006048.1, Do006057.1, Do006081.1, Do006085.1, Do006098.1, Do006099.1, Do006105.1, Do006107.1, Do006111.1, Do006112.1, Do006114.1,
Do006120.1, Do006138.1, Do006142.1, Do006161.1, Do006164.1, Do006177.1, Do006190.1, Do006191.1, Do006196.1, Do006204.1, Do006212.1, Do006233.1, Do006242.1, Do006251.1, Do006274.1, Do006285.1, Do006289.1, Do006318.1, Do006329.1, Do006338.1, Do006340.1, Do006343.1, Do006345.1, Do006358.1, Do006359.1,
Do006364.1, Do006367.1, Do006397.1, Do006409.1, Do006410.1, Do006416.1, Do006418.1, Do006421.1, Do006422.1, Do006431.1, Do006445.1, Do006449.1, Do006453.1, Do006455.1, Do006458.1, Do006468.1, Do006470.1, Do006471.1, Do006475.1, Do006478.1, Do006486.1, Do006506.1, Do006507.1, Do006515.1, Do006520.1,
Do006523.1, Do006528.1, Do006530.1, Do006551.1, Do006557.1, Do006575.1, Do006576.1, Do006586.1, Do006590.1, Do006607.1, Do006610.1, Do006612.1, Do006618.1, Do006637.1, Do006641.1, Do006642.1, Do006646.1, Do006648.1, Do006654.1, Do006658.1, Do006662.1, Do006663.1, Do006670.1, Do006674.1, Do006685.1,
Do006688.1, Do006693.1, Do006695.1, Do006696.1, Do006723.1, Do006726.1, Do006729.1, Do006736.1, Do006754.1, Do006759.1, Do006814.1, Do006818.1, Do006822.1, Do006823.1, Do006824.1, Do006841.1, Do006851.1, Do006856.1, Do006864.1, Do006869.1, Do006872.1, Do006880.1, Do006898.1, Do006902.1, Do006905.1,
Do006906.1, Do006907.1, Do006908.1, Do006929.1, Do006932.1, Do006933.1, Do006934.1, Do006938.1, Do006939.1, Do006944.1, Do006969.1, Do006979.1, Do006981.1, Do006982.1, Do006992.1, Do006998.1, Do007003.1, Do007007.1, Do007016.1, Do007017.1, Do007022.1, Do007046.1, Do007073.1, Do007076.1, Do007102.1,
Do007121.1, Do007132.1, Do007133.1, Do007135.1, Do007138.1, Do007156.1, Do007158.1, Do007160.1, Do007161.1, Do007166.1, Do007170.1, Do007175.1, Do007180.1, Do007183.1, Do007186.1, Do007234.1, Do007236.1, Do007243.1, Do007244.1, Do007246.1, Do007249.1, Do007253.1, Do007260.1, Do007263.1, Do007267.1,
Do007277.1, Do007283.1, Do007284.1, Do007288.1, Do007289.1, Do007293.1, Do007301.1, Do007303.1, Do007325.1, Do007328.1, Do007332.1, Do007340.1, Do007341.1, Do007346.1, Do007353.1, Do007366.1, Do007371.1, Do007386.1, Do007401.1, Do007408.1, Do007409.1, Do007412.1, Do007422.1, Do007424.1, Do007428.1,
Do007430.1, Do007447.1, Do007458.1, Do007466.1, Do007478.1, Do007480.1, Do007485.1, Do007486.1, Do007488.1, Do007490.1, Do007529.1, Do007532.1, Do007544.1, Do007547.1, Do007559.1, Do007561.1, Do007566.1, Do007577.1, Do007580.1, Do007583.1, Do007591.1, Do007616.1, Do007639.1, Do007640.1, Do007645.1,
Do007669.1, Do007677.1, Do007680.1, Do007682.1, Do007683.1, Do007685.1, Do007688.1, Do007690.1, Do007693.1, Do007703.1, Do007718.1, Do007721.1, Do007727.1, Do007732.1, Do007733.1, Do007746.1, Do007748.1, Do007751.1, Do007755.1, Do007756.1, Do007759.1, Do007801.1, Do007813.1, Do007836.1, Do007841.1,
Do007844.1, Do007855.1, Do007858.1, Do007860.1, Do007869.1, Do007876.1, Do007879.1, Do007882.1, Do007886.1, Do007889.1, Do007890.1, Do007891.1, Do007897.1, Do007904.1, Do007908.1, Do007911.1, Do007916.1, Do007918.1, Do007937.1, Do007944.1, Do007947.1, Do007950.1, Do007955.1, Do007956.1, Do007959.1,
Do007976.1, Do007995.1, Do007998.1, Do008004.1, Do008008.1, Do008039.1, Do008042.1, Do008047.1, Do008060.1, Do008061.1, Do008068.1, Do008082.1, Do008085.1, Do008090.1, Do008103.1, Do008109.1, Do008115.1, Do008119.1, Do008125.1, Do008130.1, Do008132.1, Do008140.1, Do008151.1, Do008176.1, Do008192.1,
Do008219.1, Do008221.1, Do008243.1, Do008248.1, Do008251.1, Do008265.1, Do008278.1, Do008299.1, Do008300.1, Do008310.1, Do008319.1, Do008326.1, Do008327.1, Do008328.1, Do008335.1, Do008336.1, Do008339.1, Do008345.1, Do008355.1, Do008360.1, Do008384.1, Do008421.1, Do008423.1, Do008445.1, Do008449.1,
Do008451.1, Do008465.1, Do008472.1, Do008482.1, Do008499.1, Do008500.1, Do008501.1, Do008506.1, Do008511.1, Do008517.1, Do008527.1, Do008546.1, Do008554.1, Do008563.1, Do008572.1, Do008578.1, Do008580.1, Do008584.1, Do008591.1, Do008598.1, Do008606.1, Do008607.1, Do008614.1, Do008627.1, Do008635.1,
Do008682.1, Do008685.1, Do008694.1, Do008702.1, Do008709.1, Do008728.1, Do008750.1, Do008752.1, Do008759.1, Do008769.1, Do008772.1, Do008776.1, Do008781.1, Do008789.1, Do008805.1, Do008808.1, Do008811.1, Do008814.1, Do008827.1, Do008828.1, Do008836.1, Do008840.1, Do008844.1, Do008850.1, Do008852.1,
Do008854.1, Do008862.1, Do008867.1, Do008870.1, Do008873.1, Do008876.1, Do008893.1, Do008895.1, Do008901.1, Do008925.1, Do008926.1, Do008935.1, Do008937.1, Do008938.1, Do008948.1, Do008950.1, Do008954.1, Do008955.1, Do008958.1, Do008960.1, Do008963.1, Do008964.1, Do008968.1, Do008970.1, Do008973.1,
Do008990.1, Do009004.1, Do009021.1, Do009025.1, Do009029.1, Do009030.1, Do009039.1, Do009041.1, Do009051.1, Do009064.1, Do009073.1, Do009075.1, Do009101.1, Do009102.1, Do009108.1, Do009109.1, Do009118.1, Do009120.1, Do009121.1, Do009128.1, Do009133.1, Do009141.1, Do009147.1, Do009150.1, Do009151.1,
Do009163.1, Do009166.1, Do009170.1, Do009181.1, Do009182.1, Do009192.1, Do009200.1, Do009202.1, Do009205.1, Do009208.1, Do009211.1, Do009219.1, Do009220.1, Do009225.1, Do009227.1, Do009245.1, Do009246.1, Do009247.1, Do009253.1, Do009255.1, Do009269.1, Do009272.1, Do009280.1, Do009282.1, Do009285.1,
Do009287.1, Do009292.1, Do009293.1, Do009294.1, Do009296.1, Do009297.1, Do009299.1, Do009346.1, Do009354.1, Do009357.1, Do009365.1, Do009366.1, Do009374.1, Do009378.1, Do009379.1, Do009381.1, Do009385.1, Do009392.1, Do009398.1, Do009403.1, Do009422.1, Do009423.1, Do009426.1, Do009434.1, Do009440.1,
Do009456.1, Do009470.1, Do009474.1, Do009478.1, Do009482.1, Do009492.1, Do009493.1, Do009495.1, Do009510.1, Do009516.1, Do009519.1, Do009528.1, Do009540.1, Do009550.1, Do009557.1, Do009567.1, Do009575.1, Do009576.1, Do009586.1, Do009590.1, Do009591.1, Do009604.1, Do009620.1, Do009638.1, Do009647.1,
Do009654.1, Do009659.1, Do009660.1, Do009665.1, Do009667.1, Do009669.1, Do009676.1, Do009688.1, Do009704.1, Do009713.1, Do009731.1, Do009742.1, Do009768.1, Do009769.1, Do009771.1, Do009775.1, Do009777.1, Do009788.1, Do009794.1, Do009802.1, Do009815.1, Do009826.1, Do009836.1, Do009872.1, Do009873.1,
Do009875.1, Do009879.1, Do009881.1, Do009888.1, Do009896.1, Do009900.1, Do009902.1, Do009915.1, Do009924.1, Do009927.1, Do009929.1, Do009934.1, Do009940.1, Do009943.1, Do009948.1, Do009950.1, Do009958.1, Do009964.1, Do009968.1, Do009977.1, Do009985.1, Do009989.1, Do009990.1, Do009991.1, Do009992.1,
Do010015.1, Do010017.1, Do010021.1, Do010028.1, Do010039.1, Do010041.1, Do010042.1, Do010047.1, Do010060.1, Do010071.1, Do010073.1, Do010087.1, Do010093.1, Do010100.1, Do010102.1, Do010110.1, Do010130.1, Do010133.1, Do010135.1, Do010139.1, Do010157.1, Do010158.1, Do010173.1, Do010174.1, Do010178.1,
Do010183.1, Do010187.1, Do010192.1, Do010197.1, Do010199.1, Do010201.1, Do010202.1, Do010204.1, Do010216.1, Do010220.1, Do010239.1, Do010242.1, Do010254.1, Do010257.1, Do010261.1, Do010264.1, Do010266.1, Do010273.1, Do010278.1, Do010291.1, Do010292.1, Do010299.1, Do010302.1, Do010312.1, Do010315.1,
Do010318.1, Do010320.1, Do010324.1, Do010325.1, Do010327.1, Do010335.1, Do010340.1, Do010349.1, Do010357.1, Do010361.1, Do010370.1, Do010379.1, Do010384.1, Do010404.1, Do010410.1, Do010411.1, Do010414.1, Do010424.1, Do010426.1, Do010436.1, Do010438.1, Do010443.1, Do010446.1, Do010447.1, Do010450.1,
Do010451.1, Do010458.1, Do010470.1, Do010479.1, Do010494.1, Do010497.1, Do010504.1, Do010522.1, Do010523.1, Do010533.1, Do010534.1, Do010539.1, Do010541.1, Do010545.1, Do010562.1, Do010564.1, Do010566.1, Do010578.1, Do010580.1, Do010585.1, Do010586.1, Do010589.1, Do010590.1, Do010614.1, Do010621.1,
Do010622.1, Do010624.1, Do010625.1, Do010634.1, Do010639.1, Do010646.1, Do010649.1, Do010654.1, Do010665.1, Do010667.1, Do010677.1, Do010678.1, Do010687.1, Do010689.1, Do010693.1, Do010696.1, Do010704.1, Do010709.1, Do010724.1, Do010733.1, Do010734.1, Do010742.1, Do010755.1, Do010761.1, Do010770.1,
Do010776.1, Do010784.1, Do010788.1, Do010791.1, Do010796.1, Do010801.1, Do010811.1, Do010820.1, Do010826.1, Do010830.1, Do010833.1, Do010834.1, Do010846.1, Do010847.1, Do010851.1, Do010855.1, Do010859.1, Do010874.1, Do010888.1, Do010915.1, Do010923.1, Do010934.1, Do010936.1, Do010939.1, Do010940.1,
Do010963.1, Do010968.1, Do010981.1, Do010982.1, Do010985.1, Do010996.1, Do011009.1, Do011020.1, Do011025.1, Do011026.1, Do011032.1, Do011039.1, Do011054.1, Do011055.1, Do011056.1, Do011067.1, Do011080.1, Do011091.1, Do011098.1, Do011103.1, Do011104.1, Do011111.1, Do011112.1, Do011123.1, Do011132.1,
Do011142.1, Do011149.1, Do011153.1, Do011160.1, Do011163.1, Do011181.1, Do011182.1, Do011185.1, Do011211.1, Do011213.1, Do011217.1, Do011228.1, Do011233.1, Do011234.1, Do011237.1, Do011239.1, Do011246.1, Do011247.1, Do011255.1, Do011259.1, Do011286.1, Do011295.1, Do011303.1, Do011318.1, Do011320.1,
Do011323.1, Do011324.1, Do011329.1, Do011333.1, Do011336.1, Do011345.1, Do011347.1, Do011350.1, Do011359.1, Do011371.1, Do011374.1, Do011377.1, Do011386.1, Do011389.1, Do011412.1, Do011415.1, Do011422.1, Do011426.1, Do011445.1, Do011448.1, Do011463.1, Do011464.1, Do011465.1, Do011477.1, Do011480.1,
Do011487.1, Do011494.1, Do011498.1, Do011513.1, Do011514.1, Do011529.1, Do011530.1, Do011533.1, Do011540.1, Do011542.1, Do011545.1, Do011554.1, Do011560.1, Do011572.1, Do011573.1, Do011574.1, Do011585.1, Do011586.1, Do011589.1, Do011615.1, Do011621.1, Do011622.1, Do011633.1, Do011634.1, Do011644.1,
Do011652.1, Do011665.1, Do011668.1, Do011688.1, Do011690.1, Do011693.1, Do011708.1, Do011734.1, Do011743.1, Do011748.1, Do011756.1, Do011758.1, Do011768.1, Do011776.1, Do011777.1, Do011782.1, Do011792.1, Do011793.1, Do011804.1, Do011810.1, Do011817.1, Do011830.1, Do011834.1, Do011860.1, Do011869.1,
Do011897.1, Do011899.1, Do011902.1, Do011909.1, Do011930.1, Do011936.1, Do011937.1, Do011957.1, Do011958.1, Do011972.1, Do011973.1, Do011979.1, Do011980.1, Do011982.1, Do011993.1, Do011999.1, Do012000.1, Do012010.1, Do012014.1, Do012018.1, Do012024.1, Do012031.1, Do012056.1, Do012057.1, Do012061.1,
Do012065.1, Do012071.1, Do012081.1, Do012083.1, Do012105.1, Do012108.1, Do012112.1, Do012120.1, Do012124.1, Do012125.1, Do012132.1, Do012133.1, Do012136.1, Do012144.1, Do012149.1, Do012153.1, Do012190.1, Do012194.1, Do012202.1, Do012206.1, Do012215.1, Do012217.1, Do012226.1, Do012234.1, Do012242.1,
Do012248.1, Do012260.1, Do012262.1, Do012267.1, Do012269.1, Do012288.1, Do012293.1, Do012295.1, Do012299.1, Do012308.1, Do012309.1, Do012322.1, Do012326.1, Do012327.1, Do012328.1, Do012336.1, Do012341.1, Do012351.1, Do012352.1, Do012359.1, Do012363.1, Do012365.1, Do012373.1, Do012380.1, Do012382.1,
Do012398.1, Do012403.1, Do012408.1, Do012409.1, Do012412.1, Do012413.1, Do012422.1, Do012430.1, Do012432.1, Do012448.1, Do012487.1, Do012494.1, Do012501.1, Do012502.1, Do012503.1, Do012504.1, Do012505.1, Do012510.1, Do012514.1, Do012532.1, Do012536.1, Do012538.1, Do012553.1, Do012562.1, Do012576.1,
Do012578.1, Do012581.1, Do012586.1, Do012590.1, Do012593.1, Do012597.1, Do012605.1, Do012622.1, Do012641.1, Do012653.1, Do012655.1, Do012658.1, Do012665.1, Do012670.1, Do012677.1, Do012692.1, Do012706.1, Do012707.1, Do012712.1, Do012722.1, Do012737.1, Do012754.1, Do012759.1, Do012788.1, Do012797.1,
Do012798.1, Do012801.1, Do012804.1, Do012809.1, Do012815.1, Do012822.1, Do012844.1, Do012852.1, Do012863.1, Do012869.1, Do012880.1, Do012886.1, Do012892.1, Do012894.1, Do012897.1, Do012900.1, Do012914.1, Do012916.1, Do012923.1, Do012924.1, Do012933.1, Do012937.1, Do012948.1, Do012989.1, Do013002.1,
Do013003.1, Do013011.1, Do013013.1, Do013025.1, Do013027.1, Do013028.1, Do013030.1, Do013036.1, Do013041.1, Do013044.1, Do013049.1, Do013056.1, Do013064.1, Do013069.1, Do013073.1, Do013085.1, Do013119.1, Do013145.1, Do013146.1, Do013158.1, Do013163.1, Do013165.1, Do013172.1, Do013174.1, Do013185.1,
Do013186.1, Do013189.1, Do013193.1, Do013203.1, Do013213.1, Do013214.1, Do013215.1, Do013221.1, Do013230.1, Do013231.1, Do013234.1, Do013236.1, Do013255.1, Do013261.1, Do013272.1, Do013273.1, Do013277.1, Do013281.1, Do013290.1, Do013300.1, Do013302.1, Do013314.1, Do013317.1, Do013319.1, Do013321.1,
Do013334.1, Do013339.1, Do013344.1, Do013352.1, Do013363.1, Do013368.1, Do013369.1, Do013373.1, Do013375.1, Do013379.1, Do013380.1, Do013393.1, Do013405.1, Do013442.1, Do013443.1, Do013451.1, Do013455.1, Do013462.1, Do013463.1, Do013465.1, Do013468.1, Do013469.1, Do013470.1, Do013473.1, Do013484.1,
Do013486.1, Do013492.1, Do013502.1, Do013508.1, Do013516.1, Do013519.1, Do013520.1, Do013527.1, Do013550.1, Do013556.1, Do013558.1, Do013562.1, Do013572.1, Do013576.1, Do013589.1, Do013590.1, Do013593.1, Do013597.1, Do013603.1, Do013604.1, Do013609.1, Do013610.1, Do013612.1, Do013615.1, Do013635.1,
Do013637.1, Do013643.1, Do013649.1, Do013659.1, Do013662.1, Do013667.1, Do013668.1, Do013669.1, Do013676.1, Do013682.1, Do013686.1, Do013710.1, Do013723.1, Do013730.1, Do013756.1, Do013757.1, Do013759.1, Do013760.1, Do013764.1, Do013770.1, Do013771.1, Do013775.1, Do013777.1, Do013785.1, Do013789.1,
Do013790.1, Do013816.1, Do013821.1, Do013825.1, Do013835.1, Do013837.1, Do013838.1, Do013844.1, Do013845.1, Do013859.1, Do013884.1, Do013888.1, Do013892.1, Do013895.1, Do013900.1, Do013901.1, Do013908.1, Do013915.1, Do013920.1, Do013922.1, Do013929.1, Do013936.1, Do013944.1, Do013949.1, Do013951.1,
Do013952.1, Do013953.1, Do013961.1, Do013965.1, Do013966.1, Do013969.1, Do013972.1, Do013981.1, Do013983.1, Do013987.1, Do014005.1, Do014012.1, Do014028.1, Do014045.1, Do014050.1, Do014062.1, Do014073.1, Do014081.1, Do014084.1, Do014100.1, Do014104.1, Do014122.1, Do014130.1, Do014137.1, Do014138.1,
Do014143.1, Do014146.1, Do014148.1, Do014150.1, Do014153.1, Do014156.1, Do014161.1, Do014170.1, Do014172.1, Do014174.1, Do014183.1, Do014187.1, Do014203.1, Do014207.1, Do014208.1, Do014234.1, Do014247.1, Do014252.1, Do014260.1, Do014262.1, Do014268.1, Do014274.1, Do014277.1, Do014285.1, Do014293.1,
Do014301.1, Do014303.1, Do014315.1, Do014325.1, Do014333.1, Do014334.1, Do014341.1, Do014359.1, Do014370.1, Do014372.1, Do014387.1, Do014394.1, Do014395.1, Do014406.1, Do014407.1, Do014411.1, Do014426.1, Do014433.1, Do014451.1, Do014476.1, Do014481.1, Do014507.1, Do014515.1, Do014522.1, Do014527.1,
Do014538.1, Do014539.1, Do014541.1, Do014560.1, Do014561.1, Do014567.1, Do014571.1, Do014574.1, Do014576.1, Do014594.1, Do014595.1, Do014596.1, Do014598.1, Do014601.1, Do014607.1, Do014609.1, Do014612.1, Do014614.1, Do014617.1, Do014643.1, Do014649.1, Do014665.1, Do014667.1, Do014668.1, Do014670.1,
Do014672.1, Do014673.1, Do014677.1, Do014680.1, Do014683.1, Do014684.1, Do014686.1, Do014691.1, Do014695.1, Do014704.1, Do014719.1, Do014723.1, Do014728.1, Do014738.1, Do014743.1, Do014750.1, Do014761.1, Do014780.1, Do014783.1, Do014792.1, Do014805.1, Do014810.1, Do014814.1, Do014826.1, Do014831.1,
Do014832.1, Do014841.1, Do014844.1, Do014847.1, Do014850.1, Do014857.1, Do014861.1, Do014867.1, Do014874.1, Do014877.1, Do014886.1, Do014902.1, Do014909.1, Do014920.1, Do014925.1, Do014942.1, Do014943.1, Do014955.1, Do014957.1, Do014960.1, Do014964.1, Do014967.1, Do014971.1, Do014984.1, Do014993.1
